Glycolysis in Ornithorhynchus anatinus

Class: Carbohydrate degradation. Proteins placed by automatic annotation (unreviewed entries).

Sub-pathway: D-glyceraldehyde 3-phosphate and glycerone phosphate from D-glucose
Step 1 of 4: hexokinase (EC 2.7.1.1); glucokinase (EC 2.7.1.2). Genes: HK3 (F6SN65), HK1 (F7EM97), HKDC1 (A0A6I8N5D9), LOC114815128 (A0A6I8NLH8)
  D-glucose + ATP = D-glucose 6-phosphate + ADP + H(+) [RHEA:17825]
  a D-hexose + ATP = a D-hexose 6-phosphate + ADP + H(+) [RHEA:22740]
Step 1 of 4: hexokinase (EC 2.7.1.1); glucokinase (EC 2.7.1.2). Genes: HK3 (A0A6I8MYK3), HK2 (A0A6I8N4U9)
  D-glucose + ATP = D-glucose 6-phosphate + ADP + H(+) [RHEA:17825]
  a D-hexose + ATP = a D-hexose 6-phosphate + ADP + H(+) [RHEA:22740]
  D-fructose + ATP = D-fructose 6-phosphate + ADP + H(+) [RHEA:16125]
Step 1 of 4: hexokinase (EC 2.7.1.1); glucokinase (EC 2.7.1.2); mannokinase (EC 2.7.1.7). Genes: LOC100091176 (F7C816)
  D-glucose + ATP = D-glucose 6-phosphate + ADP + H(+) [RHEA:17825]
  a D-hexose + ATP = a D-hexose 6-phosphate + ADP + H(+) [RHEA:22740]
  D-fructose + ATP = D-fructose 6-phosphate + ADP + H(+) [RHEA:16125]
  D-mannose + ATP = D-mannose 6-phosphate + ADP + H(+) [RHEA:11028]
Step 2 of 4: glucose-6-phosphate isomerase (EC 5.3.1.9). Genes: GPI (F7BGD9)
  alpha-D-glucose 6-phosphate = beta-D-fructose 6-phosphate [RHEA:11816]
Step 3 of 4: 6-phosphofructokinase (EC 2.7.1.11). Genes: PFKP (F6XR49), ENSOANG00000015577.3 (F7DZ99), PFKM (A0A6I8NGS5)
  beta-D-fructose 6-phosphate + ATP = beta-D-fructose 1,6-bisphosphate + ADP + H(+) [RHEA:16109]
Step 4 of 4: fructose-bisphosphate aldolase (EC 4.1.2.13). Genes: ALDOC (F6PFR5), ALDOB (F6QY90), ALDOA (F7F3Q9)
  beta-D-fructose 1,6-bisphosphate = D-glyceraldehyde 3-phosphate + dihydroxyacetone phosphate [RHEA:14729]

Sub-pathway: D-glyceraldehyde 3-phosphate from glycerone phosphate
Step 1 of 1: triose-phosphate isomerase (EC 5.3.1.1); methylglyoxal synthase (EC 4.2.3.3). Genes: TPI1 (A0A6I8P697)
  D-glyceraldehyde 3-phosphate = dihydroxyacetone phosphate [RHEA:18585]
  dihydroxyacetone phosphate = methylglyoxal + phosphate [RHEA:17937]

Sub-pathway: pyruvate from D-glyceraldehyde 3-phosphate
Step 1 of 5: glyceraldehyde-3-phosphate dehydrogenase (phosphorylating) (EC 1.2.1.12); glyceraldehyde-3-phosphate dehydrogenase (NAD(P)(+)) (phosphorylating) (EC 1.2.1.59). Genes: GAPDHS (F7FXT2)
  D-glyceraldehyde 3-phosphate + phosphate + NAD(+) = (2R)-3-phospho-glyceroyl phosphate + NADH + H(+) [RHEA:10300]
Step 1 of 5: glyceraldehyde-3-phosphate dehydrogenase (phosphorylating) (EC 1.2.1.12); glyceraldehyde-3-phosphate dehydrogenase (NAD(P)(+)) (phosphorylating) (EC 1.2.1.59). Genes: GAPDH (F7FWH2)
  D-glyceraldehyde 3-phosphate + phosphate + NAD(+) = (2R)-3-phospho-glyceroyl phosphate + NADH + H(+) [RHEA:10300]
  S-nitroso-L-cysteinyl-[GAPDH] + L-cysteinyl-[protein] = L-cysteinyl-[GAPDH] + S-nitroso-L-cysteinyl-[protein] [RHEA:66684]
Step 2 of 5: phosphoglycerate kinase (EC 2.7.2.3). Genes: PGK1 (F6RUZ1)
  (2R)-3-phosphoglycerate + ATP = (2R)-3-phospho-glyceroyl phosphate + ADP [RHEA:14801]
Step 4 of 5: phosphopyruvate hydratase (EC 4.2.1.11). Genes: ENSOANG00000014134.3 (F6UQI0), ENO3 (F7D6W3), ENO1 (F7FAQ8)
  (2R)-2-phosphoglycerate = phosphoenolpyruvate + H2O [RHEA:10164]
Step 5 of 5: pyruvate kinase (EC 2.7.1.40). Genes: PKM (F6R210), PKLR (A0A6I8N4A7)
  pyruvate + ATP = phosphoenolpyruvate + ADP + H(+) [RHEA:18157]

Not placed at a step:
Other members. Genes: ENO2 (F6VAU5)
